Organism: Tepidimonas thermarum. Proteins placed by automatic annotation (unreviewed entries).

Member: cysteine desulfurase (EC 2.8.1.7). Genes: iscS (Tther_01305, A0A554X1W0)
  (sulfur carrier)-H + L-cysteine = (sulfur carrier)-SH + L-alanine [RHEA:43892]

Pathway: iron-sulfur cluster biosynthesis (cofactor biosynthesis) in Tepidimonas thermarum.
